A KEGG organism pathway
Organism: Rhinopithecus roxellana (golden snub-nosed monkey) (Eukaryotes > Animals > Mammals > Primates)
Projected from a reference pathway through KEGG orthologs, so not all of it need apply to this organism.

Reaction sequence 1
(1) Dolichyl phosphate => N-Acetyl-D-glucosaminyldiphosphodolichol. UDP-N-acetyl-alpha-D-glucosamine + Dolichyl phosphate <=> UMP + N-Acetyl-D-glucosaminyldiphosphodolichol (R05969, EC 2.7.8.15). Catalysed by UDP-N-acetylglucosamine--dolichyl-phosphate N-acetylglucosaminephosphotransferase: DPAGT1 (104657207).
(2) N-Acetyl-D-glucosaminyldiphosphodolichol => N,N'-Chitobiosyldiphosphodolichol. UDP-N-acetyl-D-glucosamine + N-Acetyl-D-glucosaminyldiphosphodolichol <=> UDP + N,N'-Chitobiosyldiphosphodolichol (R05970, EC 2.4.1.141). Catalysed by beta-1,4-N-acetylglucosaminyltransferase: ALG13 (104668599); beta-1,4-N-acetylglucosaminyltransferase: ALG14 (104679535).
(3) N,N'-Chitobiosyldiphosphodolichol => (GlcNAc)2 (Man)1 (PP-Dol)1. GDP-D-mannose + N,N'-Chitobiosyldiphosphodolichol <=> GDP + G00003 (R05972, EC 2.4.1.142). Catalysed by beta-1,4-mannosyltransferase: ALG1 (104654665).
(4) (GlcNAc)2 (Man)1 (PP-Dol)1 => (GlcNAc)2 (Man)2 (PP-Dol)1. GDP-D-mannose + G00003 <=> GDP + G00004 (R05973, EC 2.4.1.132). Catalysed by alpha-1,3/alpha-1,6-mannosyltransferase: ALG2 (104657764).
(5) (GlcNAc)2 (Man)2 (PP-Dol)1 => (GlcNAc)2 (Man)3 (PP-Dol)1. GDP-D-mannose + G00004 <=> GDP + G00005 (R06238, EC 2.4.1.257). Catalysed by alpha-1,3/alpha-1,6-mannosyltransferase: ALG2.
(6) (GlcNAc)2 (Man)3 (PP-Dol)1 => (GlcNAc)2 (Man)4 (PP-Dol)1. G00005 + GDP-D-mannose <=> G10526 + GDP (R06127, EC 2.4.1.131). Catalysed by alpha-1,2-mannosyltransferase: ALG11 (104653861).
(7) (GlcNAc)2 (Man)4 (PP-Dol)1 => (GlcNAc)2 (Man)5 (PP-Dol)1. G10526 + GDP-D-mannose <=> G00006 + GDP (R06128, EC 2.4.1.131). Catalysed by alpha-1,2-mannosyltransferase: ALG11.
(8) (GlcNAc)2 (Man)5 (PP-Dol)1 => (GlcNAc)2 (Man)6 (PP-Dol)1. Dolichyl phosphate D-mannose + G00006 <=> Dolichyl phosphate + G10595 (R06258, EC 2.4.1.258). Catalysed by alpha-1,3-mannosyltransferase: ALG3 (104664632).
(9) (GlcNAc)2 (Man)6 (PP-Dol)1 => (GlcNAc)2 (Man)7 (PP-Dol)1. Dolichyl phosphate D-mannose + G10595 <=> Dolichyl phosphate + G10596 (R06259, EC 2.4.1.259). Catalysed by alpha-1,2-mannosyltransferase: ALG9 (104677341).
(10) (GlcNAc)2 (Man)7 (PP-Dol)1 => (GlcNAc)2 (Man)8 (PP-Dol)1. Dolichyl phosphate D-mannose + G10596 <=> Dolichyl phosphate + G10597 (R06260, EC 2.4.1.260). Catalysed by alpha-1,6-mannosyltransferase: ALG12 (104670360).
(11) (GlcNAc)2 (Man)8 (PP-Dol)1 => (GlcNAc)2 (Man)9 (PP-Dol)1. Dolichyl phosphate D-mannose + G10597 <=> Dolichyl phosphate + G00007 (R06261, EC 2.4.1.261). Catalysed by alpha-1,2-mannosyltransferase: ALG9.
(12) From the substrate of step 1: Dolichyl phosphate => Dolichyl beta-D-glucosyl phosphate. UDP-glucose + Dolichyl phosphate <=> UDP + Dolichyl beta-D-glucosyl phosphate (R01005, EC 2.4.1.117). Catalysed by dolichyl-phosphate beta-glucosyltransferase: ALG5 (104677936).
(13) Dolichyl beta-D-glucosyl phosphate + (GlcNAc)2 (Man)9 (PP-Dol)1 => (Glc)1 (GlcNAc)2 (Man)9 (PP-Dol)1. Dolichyl D-glucosyl phosphate + G00007 <=> Dolichyl phosphate + G10598 (R06262, EC 2.4.1.267). Catalysed by alpha-1,3-glucosyltransferase: ALG6 (104668064).
(14) (Glc)1 (GlcNAc)2 (Man)9 (PP-Dol)1 => (Glc)2 (GlcNAc)2 (Man)9 (PP-Dol)1. Dolichyl D-glucosyl phosphate + G10598 <=> Dolichyl phosphate + G10599 (R06263, EC 2.4.1.265). Catalysed by alpha-1,3-glucosyltransferase: ALG8 (104664304).
(15) (Glc)2 (GlcNAc)2 (Man)9 (PP-Dol)1 => (Glc)3 (GlcNAc)2 (Man)9 (PP-Dol)1. Dolichyl D-glucosyl phosphate + G10599 <=> Dolichyl phosphate + G00008 (R06264, EC 2.4.1.256). Catalysed by alpha-1,2-glucosyltransferase: ALG10 (104680792).

Reaction sequence 2
(1) (GlcNAc)3 (Man)5 (Asn)1 => (GlcNAc)3 (Man)3 (Asn)1. G00013 + 2 H2O <=> G00014 + 2 alpha-D-Mannose (R05984, EC 3.2.1.114). Catalysed by alpha-mannosidase II: MAN2A1 (104675604), MAN2A2 (104679282).
(2) (GlcNAc)3 (Man)3 (Asn)1 => (GlcNAc)4 (Man)3 (Asn)1. UDP-N-acetyl-D-glucosamine + G00014 <=> UDP + G00015 (R05985, EC 2.4.1.143). Catalysed by alpha-1,6-mannosyl-glycoprotein beta-1,2-N-acetylglucosaminyltransferase: MGAT2 (104682761).
(3) (GlcNAc)4 (Man)3 (Asn)1 => (GlcNAc)5 (Man)3 (Asn)1. UDP-N-acetyl-D-glucosamine + G00015 <=> UDP + G00019 (R05986, EC 2.4.1.144). Catalysed by beta-1,4-mannosyl-glycoprotein beta-1,4-N-acetylglucosaminyltransferase: MGAT3 (104682561).
(4) From the product of step 2: (GlcNAc)4 (Man)3 (Asn)1 => (GlcNAc)5 (Man)3 (Asn)1. UDP-N-acetyl-D-glucosamine + G00015 <=> UDP + G00020 (R05987, EC 2.4.1.145). Catalysed by alpha-1,3-mannosylglycoprotein beta-1,4-N-acetylglucosaminyltransferase A/B: MGAT4D (104654329), MGAT4A (104661480), MGAT4B (104676225).
(5) (GlcNAc)5 (Man)3 (Asn)1 => (GlcNAc)6 (Man)3 (Asn)1. UDP-N-acetyl-D-glucosamine + G00020 <=> UDP + G00021 (R05991, EC 2.4.1.155). Catalysed by alpha-1,3(6)-mannosylglycoprotein beta-1,6-N-acetyl-glucosaminyltransferase: MGAT5 (104654400); mannosyl alpha-1,6-glycoprotein beta-1,6-N-acetyl-glucosaminyltransferase, isozyme B: MGAT5B (104681258).
(6) (GlcNAc)6 (Man)3 (Asn)1 => (GlcNAc)7 (Man)3 (Asn)1. UDP-N-acetyl-D-glucosamine + G00021 <=> UDP + G00022 (R05992, EC 2.4.1.201). Catalysed by alpha-1,3-mannosylglycoprotein beta-1,4-N-acetylglucosaminyltransferase C: MGAT4C (104655963).
(7) From the product of step 2: (GlcNAc)4 (Man)3 (Asn)1 => Core fucose. GDP-L-fucose + G00015 <=> GDP + Core fucose (R05988, EC 2.4.1.68). Catalysed by glycoprotein 6-alpha-L-fucosyltransferase: FUT8 (104660090).
(8) Core fucose => (Gal)2 (GlcNAc)4 (LFuc)1 (Man)3 (Asn)1. 2 UDP-D-galactose + Core fucose <=> 2 UDP + G00017 (R05989, EC 2.4.1.38). Catalysed by beta-1,4-galactosyltransferase 1: B4GALT1 (104674271); beta-1,4-galactosyltransferase 2: B4GALT2 (104669045); beta-1,4-galactosyltransferase 3: B4GALT3 (104665338).
(9) (Gal)2 (GlcNAc)4 (LFuc)1 (Man)3 (Asn)1 => DS 3. 2 CMP-N-acetylneuraminate + G00017 <=> 2 CMP + DS 3 (R05990, EC 2.4.3.1). Catalysed by beta-galactoside alpha-2,6-sialyltransferase (sialyltransferase 1): ST6GAL1 (104682948).

Reaction sequence 3
(1) (Glc)3 (GlcNAc)2 (Man)9 (Asn)1 => (Glc)2 (GlcNAc)2 (Man)9 (Asn)1. H2O + G00009 <=> beta-D-Glucose + G00171 (R05979, EC 3.2.1.106). Catalysed by mannosyl-oligosaccharide glucosidase: MOGS (104674816).
(2) (Glc)2 (GlcNAc)2 (Man)9 (Asn)1 => (Glc)1 (GlcNAc)2 (Man)9 (Asn)1. H2O + G00171 <=> D-Glucose + G00010 (R05980, EC 3.2.1.207). Catalysed by mannosyl-oligosaccharide alpha-1,3-glucosidase: GANAB (104679348).
(3) (Glc)1 (GlcNAc)2 (Man)9 (Asn)1 => (GlcNAc)2 (Man)9 (Asn)1. H2O + G00010 <=> D-Glucose + G00011 (R05981, EC 3.2.1.207). Catalysed by mannosyl-oligosaccharide alpha-1,3-glucosidase: GANAB.
(4) (GlcNAc)2 (Man)9 (Asn)1 => (GlcNAc)2 (Man)8 (Asn)1. H2O + G00011 <=> D-Mannose + G10694 (R06722, EC 3.2.1.209). Catalysed by endoplasmic reticulum Man9GlcNAc2 1,2-alpha-mannosidase: MAN1B1 (104669636).
(5) (GlcNAc)2 (Man)8 (Asn)1 => (GlcNAc)2 (Man)5 (Asn)1. G10694 + 3 H2O <=> G00012 + 3 D-Mannose (R12479, EC 3.2.1.113). Catalysed by mannosyl-oligosaccharide alpha-1,2-mannosidase: MAN1C1 (104656091), MAN1A1 (104670284), MAN1A2 (104670672).

Further reactions
(Glc)3 (GlcNAc)2 (Man)9 (PP-Dol)1 + Protein asparagine => Dolichyl diphosphate + (Glc)3 (GlcNAc)2 (Man)9 (Asn)1. Protein asparagine + G00008 <=> Dolichyl diphosphate + G00009 (R05976, EC 2.4.99.18). Catalysed by dolichyl-diphosphooligosaccharide---protein glycosyltransferase: STT3A (104653935), STT3B (104655080); dolichyl-diphosphooligosaccharide---protein glycosyltransferase subunit 1 (ribophorin I): RPN1 (104655215); dolichyl-diphosphooligosaccharide---protein glycosyltransferase subunit 2 (ribophorin II): RPN2 (104655807); dolichyl-diphosphooligosaccharide---protein glycosyltransferase subunit DAD1/OST2: DAD1 (104674126); dolichyl-diphosphooligosaccharide---protein glycosyltransferase subunit DDOST/WBP1: DDOST (104663206); dolichyl-diphosphooligosaccharide---protein glycosyltransferase subunit MAGT1/TUSC3: TUSC3 (104658199), MAGT1 (104669549); oligosaccharyltransferase complex subunit OSTC: OSTC (104674698); transmembrane protein 258: TMEM258 (104679376); dolichyl-diphosphooligosaccharide--protein glycosyltransferase subunit KCP2: KRTCAP2 (104663467).
Dolichol => Dolichyl phosphate. CTP + Dolichol <=> CDP + Dolichyl phosphate (R01018, EC 2.7.1.108). Catalysed by dolichol kinase: DOLK (104660521).
GDP-mannose + Dolichyl phosphate => Dolichyl phosphate D-mannose. GDP-mannose + Dolichyl phosphate <=> GDP + Dolichyl phosphate D-mannose (R01009, EC 2.4.1.83). Catalysed by dolichol-phosphate mannosyltransferase: DPM1 (104662375); dolichol phosphate-mannose biosynthesis regulatory protein: DPM2 (104665868); dolichol-phosphate mannosyltransferase subunit 3: 104658612, DPM3 (104663469).
(GlcNAc)2 (Man)5 (Asn)1 => (GlcNAc)3 (Man)5 (Asn)1. UDP-N-acetyl-D-glucosamine + G00012 <=> UDP + G00013 (R05983, EC 2.4.1.101). Catalysed by alpha-1,3-mannosyl-glycoprotein beta-1,2-N-acetylglucosaminyltransferase: MGAT1 (104671520).
Dolichyl diphosphate => Dolichyl phosphate. Dolichyl diphosphate + H2O <=> Dolichyl phosphate + Orthophosphate (R01004, EC 3.6.1.43). Catalysed by dolichyldiphosphatase: DOLPP1 (104660524).
Polyprenol => Dolichol. Dolichol + NADP+ <=> Polyprenol + NADPH + H+ (R12299, EC 1.3.1.94). Catalysed by 3-oxo-5-alpha-steroid 4-dehydrogenase 3 / polyprenol reductase: SRD5A3 (104662017).
Polyprenol => ditrans,polycis-Polyprenal. Polyprenol + NAD+ <=> ditrans,polycis-Polyprenal + NADH + H+ (R13402, EC 1.1.1.441). Catalysed by polyprenol dehydrogenase [NAD(P)H]: DHRSX (104663358).
ditrans,polycis-Polyprenal => Dolichal. Dolichal + NADP+ <=> ditrans,polycis-Polyprenal + NADPH + H+ (R13444, EC 1.3.1.94). Catalysed by 3-oxo-5-alpha-steroid 4-dehydrogenase 3 / polyprenol reductase: SRD5A3.
Dolichal => Dolichol. Dolichol + NADP+ <=> Dolichal + NADPH + H+ (R13403, EC 1.1.1.441). Catalysed by polyprenol dehydrogenase [NAD(P)H]: DHRSX.

Interactions and regulation (reference wiring, genes placed by orthology)
MAN1B1 is linked to MAN1C1/MAN1A1/MAN1A2 (relation type not given).
MAN1C1/MAN1A1/MAN1A2 is linked to MGAT1 (relation type not given).

Other genes on the map
ST6GAL2 (104660586): beta-galactoside alpha-2,6-sialyltransferase 2 [K00779; EC 2.4.3.1]

Compounds on the reference map, across all species
GDP-mannose; Dolichyl phosphate; Dolichol; Dolichyl diphosphate; Dolichyl beta-D-glucosyl phosphate; Protein asparagine; Dolichyl phosphate D-mannose; Polyprenol; ditrans,polycis-Polyprenal; Dolichal; N-Acetyl-D-glucosaminyldiphosphodolichol; N,N'-Chitobiosyldiphosphodolichol; (GlcNAc)2 (Man)1 (PP-Dol)1; (GlcNAc)2 (Man)2 (PP-Dol)1; (GlcNAc)2 (Man)3 (PP-Dol)1; (GlcNAc)2 (Man)5 (PP-Dol)1; (GlcNAc)2 (Man)9 (PP-Dol)1; (Glc)3 (GlcNAc)2 (Man)9 (PP-Dol)1; (Glc)3 (GlcNAc)2 (Man)9 (Asn)1; (Glc)1 (GlcNAc)2 (Man)9 (Asn)1; (GlcNAc)2 (Man)9 (Asn)1; (GlcNAc)2 (Man)5 (Asn)1; (GlcNAc)3 (Man)5 (Asn)1; (GlcNAc)3 (Man)3 (Asn)1; (GlcNAc)4 (Man)3 (Asn)1; Core fucose; (Gal)2 (GlcNAc)4 (LFuc)1 (Man)3 (Asn)1; DS 3; (GlcNAc)5 (Man)3 (Asn)1; (GlcNAc)5 (Man)3 (Asn)1; (GlcNAc)6 (Man)3 (Asn)1; (GlcNAc)7 (Man)3 (Asn)1; (Glc)2 (GlcNAc)2 (Man)9 (Asn)1; (GlcNAc)2 (Man)4 (PP-Dol)1; (GlcNAc)2 (Man)6 (PP-Dol)1; (GlcNAc)2 (Man)7 (PP-Dol)1; (GlcNAc)2 (Man)8 (PP-Dol)1; (Glc)1 (GlcNAc)2 (Man)9 (PP-Dol)1; (Glc)2 (GlcNAc)2 (Man)9 (PP-Dol)1; (GlcNAc)2 (Man)8 (Asn)1

The pathway described above: N-Glycan biosynthesis - Rhinopithecus roxellana (golden snub-nosed monkey)
KEGG pathway rro00510
Class: Metabolism > Glycan biosynthesis and metabolism

N-glycans or asparagine-linked glycans are major constituents of glycoproteins in eukaryotes. N-glycans are covalently attached to asparagine with the consensus sequence of Asn-X-Ser/Thr by an N-glycosidic bond, GlcNAc b1- Asn. Biosynthesis of N-glycans begins on the cytoplasmic face of the ER membrane with the transferase reaction of UDP-GlcNAc and the lipid-like precursor P-Dol (dolichol phosphate) to generate GlcNAc a1- PP-Dol. After sequential addition of monosaccharides by ALG glycosyltransferases, the N-glycan precursor is attached by the OST (oligosaccharyltransferase) complex to the polypeptide chain that is being synthesized and translocated through the ER membrane. The protein-bound N-glycan precursor is subsequently trimmed, extended, and modified in the ER and Golgi by a complex series of reactions catalyzed by membrane-bound glycosidases and glycosyltransferases. N-glycans thus synthesized are classified into three types: high-mannose type, complex type, and hybrid type. Defects in N-glycan biosynthesis lead to a variety of human diseases known as congenital disorders of glycosylation.

Modules complete in this genome
N-glycan precursor biosynthesis (M00055)
N-glycosylation by oligosaccharyltransferase (M00072)
N-glycan precursor trimming (M00073)
N-glycan biosynthesis, complex type (M00075)

Related pathways
Fructose and mannose metabolism; Other glycan degradation; Various types of N-glycan biosynthesis; Mannose type O-glycan biosynthesis; Amino sugar and nucleotide sugar metabolism; Glycosaminoglycan biosynthesis - keratan sulfate; Glycosylphosphatidylinositol (GPI)-anchor biosynthesis; Terpenoid backbone biosynthesis
